Legionella pneumophila ST42
===========================

Carbohydrate-active enzymes of this genome, by CAZy family (locus or protein name [GenBank protein]).
Taxonomy ID: 446
Lineage: cellular organisms; Bacteria; Pseudomonadati; Pseudomonadota; Gammaproteobacteria; Legionellales; Legionellaceae; Legionella
Glycoside Hydrolases (GH) in 19 proteins; GlycosylTransferases (GT) in 20 proteins; Carbohydrate Esterases (CE) in 2 proteins; Carbohydrate-Binding Modules (CBM) in 5 proteins

GH3
  EUL120_01090 (Ybbd_2) [SFZ39551.1]
  EUL120_00802 (Ybbd_1) [SFZ38228.1]
GH5
  EUL120_01779 (CelC) [SFZ42932.1]
GH13
  EUL120_02438 [SFZ46381.1]
  EUL120_01524 [SFZ41735.1]
  EUL120_01526 [SFZ41741.1]
GH15
  EUL120_00336 [SFZ35805.1]
GH18
  EUL120_02104 (ChiA) [SFZ44478.1]
  EUL120_01009 (ChiD) [SFZ39183.1]
GH23
  EUL120_00576 (SlT) [SFZ37135.1]
GH23+CBM50+CBM50
  EUL120_01016 (Mltd_1) [SFZ39208.1]
GH23+CBM50+CBM50+CBM50
  EUL120_01150 (Mltd_2) [SFZ39832.1]
GH73
  EUL120_01125 (FlgJ) [SFZ39705.1]
GH102
  EUL120_01869 (Mlta_1) [SFZ43334.1]
  EUL120_02455 (Mlta_2) [SFZ46472.1]
GH103
  EUL120_01730 (Mltb_1) [SFZ42721.1]
  EUL120_02858 (Mltb_2) [SFZ48360.1]
GHnc
  EUL120_01259 [SFZ40353.1]
  EUL120_01359 [SFZ40884.1]
GT2
  EUL120_00698 (Wbbl_2) [SFZ37714.1]
  EUL120_00735 [SFZ37915.1]
  EUL120_01255 [SFZ40336.1]
  EUL120_00697 (Wbbl_1) [SFZ37709.1]
  EUL120_02384 (YfdH) [SFZ46034.1]
GT4
  EUL120_02832 (PimA) [SFZ48250.1]
GT9
  EUL120_02622 (RfaQ) [SFZ47268.1]
  EUL120_02888 (RfaF) [SFZ48519.1]
GT19
  EUL120_02884 (Lpxb_2) [SFZ48509.1]
  EUL120_01219 (Lpxb_1) [SFZ40160.1]
GT28
  EUL120_00724 (MurG) [SFZ37848.1]
GT30
  EUL120_02228 (WaaA) [SFZ45159.1]
GT32
  EUL120_01855 [SFZ43275.1]
GT51
  EUL120_00843 (MrcA) [SFZ38433.1]
  EUL120_01515 (PbpD) [SFZ41687.1]
GT88
  EUL120_01216 [SFZ40149.1]
  EUL120_01337 [SFZ40762.1]
GT119
  EUL120_02540 (FtsW) [SFZ46873.1]
  EUL120_01222 (MrdB) [SFZ40184.1]
GT121
  EUL120_00736 [SFZ37920.1]
CE4
  EUL120_01489 [SFZ41526.1]
CE11
  EUL120_02533 (LpxC) [SFZ46847.1]
CBM50
  EUL120_01140 (NlpD) [SFZ39775.1]
  EUL120_02521 [SFZ46799.1]
  EUL120_02626 (AmiC) [SFZ47285.1]